Phytic acid biosynthesis (lipid-independent)

Organism: Oryza officinalis
Source: Plant Reactome R-OOF-1119434; GO: obsolete myo-inositol hexakisphosphate biosynthetic process, lipid-independent (GO:0033548)

Inferred computationally, by protein orthology, from the curated rice pathway; names of forms and residue numbers follow that pathway's proteins.

Part of: Phytic acid biosynthesis

Steps, following the curated links (steps without a link are placed after those that make their inputs):

1. Conversion of InsP3 into InsP4
I(3,4,6)P3 + ATP => I(3,4,5,6)P4 + ADP
Takes place in: cytosol
Enzyme or catalyst: ITPK, inositol-1,3,4-trisphosphate 5-kinase activity (EC 2.7.1.159)
Where:
  I(3,4,6)P3 = 1D-myo-inositol 3,4,6-trisphosphate
  I(3,4,5,6)P4 = 1D-myo-inositol 3,4,5,6-tetrakisphosphate(8-)
  ITPK = any of Homologues of ITPK1, OfLcomp20629_c0_seq1, Homologues of ITPK6
  Homologues of ITPK1 = any of OfLcomp2396_c0_seq4, OfLcomp2396_c0_seq24, OfLcomp1530_c1_seq3, OfLcomp2396_c0_seq25, OfLcomp2396_c0_seq7, OfLcomp2396_c0_seq1, OfLcomp2396_c0_seq22, OfLcomp2396_c0_seq6, OfLcomp2396_c0_seq8, OfLcomp2396_c0_seq5, OfLcomp2396_c0_seq19, OfLcomp2396_c0_seq13, OfLcomp2396_c0_seq9, OfLcomp2396_c0_seq14, OfLcomp2396_c0_seq2, OfLcomp2396_c0_seq16, OfLcomp2396_c0_seq15, OfLcomp1530_c1_seq4, OfLcomp2396_c0_seq20, OfLcomp2396_c0_seq18, OfLcomp2396_c0_seq17, OfLcomp2396_c0_seq10
  Homologues of ITPK6 = any of OfLcomp10818_c0_seq1, OfLcomp10818_c0_seq3, OfLcomp10818_c0_seq2, OfLcomp10818_c0_seq4
Next: step 2

2. Conversion of InsP4 into InsP5
I(3,4,5,6)P4 + ATP => I(1,3,4,5,6)P5 + ADP
Takes place in: cytosol
Enzyme or catalyst: ITPK, inositol-3,4,5,6-tetrakisphosphate 1-kinase activity (EC 2.7.1.134)
Where:
  I(1,3,4,5,6)P5 = myo-inositol 1,3,4,5,6-pentakisphosphate(10-)
Next: step 3

3. Conversion of InsP5 to phytate
I(1,3,4,5,6)P5 + ATP => IP6 + ADP
Takes place in: cytosol
Enzyme or catalyst: Homologues of IPK2, inositol-1,2,3,4,6-pentakisphosphate 5-kinase activity (EC 2.7.1.140)
Where:
  IP6 = myo-inositol hexakisphosphate(12-)
  Homologues of IPK2 = any of OfLcomp194380_c0_seq1, OfLcomp83283_c0_seq1

4. Conversion of Glu-6P into Inositol-3P
Glc6P => I3P
Takes place in: cytosol
Enzyme or catalyst: OfLcomp2397_c0_seq1, inositol-3-phosphate synthase activity (EC 5.5.1.4)
Where:
  Glc6P = D-glucopyranose 6-phosphate
  I3P = 1D-myo-inositol 3-phosphate
Next: step 5

5. Conversion of Inositol-3P into InsP2
I3P + ATP => I(3,4)P2 + ADP
Takes place in: cytosol
Enzyme or catalyst: Homologues of 2-PGK, obsolete 2-phosphoglycerate kinase activity (EC 2.7.2)
Where:
  I(3,4)P2 = 1D-myo-inositol 3,4-bisphosphate
  Homologues of 2-PGK = any of OfLcomp49729_c0_seq1, OfLcomp38227_c0_seq1, OfLcomp38227_c0_seq2

6. Conversion of Inositol-3P into Myo-Inositol
I3P + H2O => Ins + Pi
Takes place in: cytosol
Enzyme or catalyst: Homologues of IMP-1, inositol monophosphate 1-phosphatase activity (EC 3.1.3.25)
Where:
  Ins = myo-inositol
  Homologues of IMP-1 = any of OfLcomp7914_c0_seq1, OfLcomp126275_c0_seq1, OfLcomp173232_c0_seq1, OfLcomp1167_c0_seq1

Genes (37): OfLcomp10818_c0_seq1, OfLcomp10818_c0_seq2, OfLcomp10818_c0_seq3, OfLcomp10818_c0_seq4, OfLcomp1167_c0_seq1, OfLcomp126275_c0_seq1, OfLcomp1530_c1_seq3, OfLcomp1530_c1_seq4, OfLcomp173232_c0_seq1, OfLcomp194380_c0_seq1, OfLcomp20629_c0_seq1, OfLcomp2396_c0_seq1, OfLcomp2396_c0_seq10, OfLcomp2396_c0_seq13, OfLcomp2396_c0_seq14, OfLcomp2396_c0_seq15, OfLcomp2396_c0_seq16, OfLcomp2396_c0_seq17, OfLcomp2396_c0_seq18, OfLcomp2396_c0_seq19, OfLcomp2396_c0_seq2, OfLcomp2396_c0_seq20, OfLcomp2396_c0_seq22, OfLcomp2396_c0_seq24, OfLcomp2396_c0_seq25, OfLcomp2396_c0_seq4, OfLcomp2396_c0_seq5, OfLcomp2396_c0_seq6, OfLcomp2396_c0_seq7, OfLcomp2396_c0_seq8, OfLcomp2396_c0_seq9, OfLcomp2397_c0_seq1, OfLcomp38227_c0_seq1, OfLcomp38227_c0_seq2, OfLcomp49729_c0_seq1, OfLcomp7914_c0_seq1, OfLcomp83283_c0_seq1